# Cell wall organisation > cutin and suberin > cutin polyester biosynthesis > lysophospholipase (BDG)

Organism: Coffea canephora
Source: MapMan bin assignment (PLAZA 5.0)

Genes assigned to this bin (2):
- Cc06_g21610
- Cc08_g16800

Identifier: 21.9.5.1
Parent bin: Cell wall organisation > cutin and suberin > cutin polyester biosynthesis
